Trichuris-muris-Bay-2023-iTMU798 (StochasticBiology/MROs): Pyrimidine metabolism
Organism: Trichuris muris
7 reactions and 14 genes.
The model file names no subsystems; reactions are grouped by the subsystem or pathway that their identifiers have in BiGG, VMH, KEGG or MetaCyc, so a group may be only a fragment of its pathway.

reaction | equation | compartment | EC | gene rule | PMID
RHEA:13017 | 5-phospho-alpha-D-ribose 1-diphosphate + uracil => diphosphate + UMP | cytosol | 2.4.2.9 | TMUE_2000006803 | -
RHEA:28162 | GTP + cytidine <=> CMP + GDP + H(+) | cytosol | 2.7.1.48, 2.7.1.213 | TMUE_3000014533 or TMUE_3000014534 | -
RHEA:22924 | H2O + dCMP + H(+) <=> NH4(+) + dUMP | cytosol | 3.5.4.12 | TMUE_3000013433 or TMUE_3000011272 or TMUE_3000011178 or TMUE_3000013351 | -
RHEA:29355 | H2O + dUMP => 2'-deoxyuridine + phosphate | cytosol | - | TMUE_1000005799 or TMUE_1000005800 or TMUE_0000000462 or TMUE_0000000463 or TMUE_2000008210 | -
RHEA:18337 | uracil + D-ribose 5-phosphate <=> H2O + psi-UMP | cytosol | 4.2.1.70 | TMUE_3000014463 | -
RHEA:22448 | ATP + pseudouridine => ADP + psi-UMP + H(+) | cytosol | 2.7.1.83 | TMUE_3000014463 | -
RHEA:29395 | H2O + UTP => diphosphate + H(+) + UMP | cytosol | 3.6.1.8, 3.6.1.9 | TMUE_1000006005 | -